EMBL GEMs Acetobacter cibinongensis 4H 1: genome-scale metabolic model of Acetobacter cibinongensis 4H 1
Built automatically with CarveMe from the RefSeq genome (Machado et al. 2018, PMID 30192979).

The model has 1478 reactions, 1119 metabolites and 626 genes. Metabolites by compartment: cytosol 765, periplasm 208, extracellular space 146.
The model file names no subsystems; reactions are grouped by the subsystem or pathway that their identifiers have in BiGG, VMH, KEGG or MetaCyc, so a group may be only a fragment of its pathway.

Subsystems (reactions, genes):
- Exchange and demand reactions: 146, 0
- Transport, Inner Membrane: 141, 47
- Cofactor and Prosthetic Group Biosynthesis: 131, 102
- Glycerophospholipid metabolism: 114, 13
- Cell Envelope Biosynthesis: 108, 37
- Transport, Outer Membrane Porin: 85, 6
- Alternate Carbon Metabolism: 83, 46
- Nucleotide Salvage Pathway: 59, 33
- Transport: 50, 29
- Transport, extracellular: 35, 16
- Inorganic Ion Transport and Metabolism: 34, 26
- Arginine and proline metabolism: 32, 28
- Oxidative Phosphorylation: 24, 26
- Purine and Pyrimidine Biosynthesis: 22, 20
- Tyrosine, Tryptophan, and Phenylalanine Metabolism: 20, 24
- Membrane Lipid Metabolism: 19, 12
- Glycolysis / Gluconeogenesis: 18, 21
- Transport, Outer Membrane: 15, 6
- Valine, leucine, and isoleucine metabolism: 15, 14
- Histidine metabolism: 15, 18
- Murein Recycling: 14, 8
- Threonine and Lysine Metabolism: 13, 17
- Pyruvate metabolism: 12, 13
- Glycine and Serine Metabolism: 12, 14
- Cysteine Metabolism: 11, 16
- Lipopolysaccharide Biosynthesis / Recycling: 11, 9
- Murein Biosynthesis: 11, 7
- Methionine Metabolism: 10, 10
- Membrane Metabolism: 10, 2
- Folate Metabolism: 10, 8
- Citric Acid Cycle: 9, 8
- Pentose phosphate pathway: 9, 10
- Alanine and Aspartate Metabolism: 8, 9
- Nitrogen metabolism: 8, 5
- Reactions with no subsystem: 7, 7
- Lysine metabolism: 6, 5
- Vitamins and Cofactor Biosynthesis: 6, 4
- Purine metabolism: 5, 1
- Fatty acid activation: 5, 1
- Central Metabolism: 5, 5
- Anaplerotic Reactions: 5, 6
- Sulfur metabolism: 4, 3
- Methylglyoxal Metabolism: 4, 8
- Glycine, serine and threonine metabolism: 4, 2
- Aromatic Compound degradation: 4, 0
- Amino acids and related molecules: 4, 4
- Glutamate metabolism: 4, 5
- Aromatic Acid Breakdown: 3, 2
- Fatty Acid Degradation: 3, 3
- Butanoate metabolism: 3, 2
- Glycerolipid metabolism: 3, 4
- 4 hydroxyphenylacetate catabolism: 3, 1
- Folate biosynthesis: 3, 3
- Polyprenyl Metabolism: 3, 2
- Fatty Acid Metabolism: 3, 1
- Carbohydrates and related molecules: 3, 1
- Glycine, serine, alanine, and threonine metabolism: 3, 3
- Nucleotides and nucleic acids: 3, 5
- PHAs Metabolism: 2, 1
- Lipids: 2, 1
- Propanoate metabolism: 2, 2
- Nucleotide Metabolism: 2, 2
- Nucleotides: 2, 3
- TCA cycle: 2, 2
- Alanine, aspartate and glutamate metabolism: 2, 1
- Other Amino Acid Metabolism: 2, 2
- Pyrimidine metabolism: 2, 2
- Pyrimidine catabolism: 2, 1
- Riboflavin metabolism: 2, 1
- Putative Transporters: 2, 1
- Galactose metabolism: 2, 0
- Glyoxylate Metabolism: 2, 3
- NAD Metabolism: 2, 1
- Biomass and maintenance functions: 2, 2
- Respiration: 2, 2
- Pentose and glucuronate interconversions: 2, 2
- Urea cycle and metabolism of amino groups: 1, 1
- Aromatic Compounds Degradation, B Ketoadipate pathway: 1, 1
- Tyrosine metabolism: 1, 0
- Carbohydrate Metabolism: 1, 1
- Coenzymes and prosthetic groups: 1, 1
- Purine metabolism (De novo): 1, 2
- Redox Metabolism: 1, 1
- Urea cycle/amino group metabolism: 1, 1
- Alternate Carbon and Nitrogen source, Amines and Polyamines Metabolism: 1, 1
- Secondary transporters: 1, 0
- Energy Metabolism: 1, 0
- Glycolysis: 1, 2
- One carbon pool by folate: 1, 0
- Glyoxylate and dicarboxylate metabolism: 1, 1
- Calvin cycle/Pentose phosphate pathway: 1, 1
- Glutathione metabolism: 1, 1
- Citrate cycle (TCA cycle): 1, 1
- 1 2 Propanediol Catabolism: 1, 0
- Starch and sucrose metabolism: 1, 0
- Other: 1, 0
- Nitrite metabolism: 1, 1
- Amino Acid Metabolism: 1, 1
- Vitamin B6 metabolism: 1, 2
- Pyridoxine Metabolism: 1, 1
- Alternate Carbon source: 1, 0
- Oxidoreduction of electron transfer metabolites: 1, 1
- Lipopolysaccharide biosynthesis: 1, 1
- Cofactor and Prosthetic Group Metabolism: 1, 3
- Tryptophan metabolism: 1, 2
- UREA CYCLE: 1, 3
- Transport, ABC system: 1, 5
- Aromatic Compounds Degradation, Toluene Pathway: 1, 0

Biomass reaction Biomass reaction: 0.000215957 10-Formyltetrahydrofolate + 0.497466 L-Alanine + 0.000215957 S-Adenosyl-L-methionine + 0.286451 L-Arginine + 0.233442 L-Asparagine + 0.233442 L-Aspartate + 52.4155 ATP + 0.00504062 Calcium + 0.00504062 Chloride + 0.000557809 Coenzyme A + 9.68419e-05 Co2+ + 0.129292 CTP + 0.000686609 Cu2+ + 0.0886878 L-Cysteine + 0.0253397 DATP + 0.0261638 DCTP + 0.0261638 DGTP + 0.0253397 DTTP + 0.000215957 Flavin adenine dinucleotide oxidized + 0.00650293 Fe2+ + 0.00756142 Fe3+ + 0.254849 L-Glutamine + 0.254849 L-Glutamate + 0.59329 Glycine + 0.208303 GTP + 47.0666 H2O + 0.0917461 L-Histidine + 0.281354 L-Isoleucine + 0.189029 Potassium + 0.436303 L-Leucine + 0.332324 L-Lysine + 0.148832 L-Methionine + 0.00840103 Magnesium + 0.000215957 5,10-Methylenetetrahydrofolate + 0.000669178 Mn2+ + 9.68419e-05 Menaquinol 8 + 0.00177318 Nicotinamide adenine dinucleotide + 0.000432883 Nicotinamide adenine dinucleotide phosphate + 0.179414 L-Phenylalanine + 0.214074 L-Proline + 0.000215957 Pyridoxal 5'-phosphate + 0.000215957 Riboflavin + 0.208977 L-Serine + 0.004201 Sulfate + 0.000215957 5,6,7,8-Tetrahydrofolate + 0.000215957 Thiamine diphosphate + 0.245675 L-Threonine + 0.0550478 L-Tryptophan + 0.133541 L-Tyrosine + 0.0968419 Undecaprenyl-diphospho-N-acetylmuramoyl-(N-acetylglucosamine)-L-ala-D-glu-meso-2,6-diaminopimeloyl-D-ala-D-ala + 0.139553 UTP + 0.409798 L-Valine + 0.000330231 Zinc => 52.2462 ADP + 52.2462 H+ + 52.242 Phosphate + 0.749462 Diphosphate